Non-homologous end-joining - Fusarium oxysporum
KEGG pathway fox03450
Organism: Fusarium oxysporum (Eukaryotes > Fungi > Ascomycetes > Sordariomycetes)
Genes are placed on KEGG's reference pathway by orthology. The organism may not use every step.
Class: Genetic Information Processing > Replication and repair

Nonhomologous end joining (NHEJ) eliminates DNA double-strand breaks (DSBs) by direct ligation. NHEJ involves binding of the KU heterodimer to double-stranded DNA ends, recruitment of DNA-PKcs (MRX complex in yeast), processing of ends, and recruitment of the DNA ligase IV (LIG4)-XRCC4 complex, which brings about ligation. A recent study shows that bacteria accomplish NHEJ using just two proteins (Ku and DNA ligase), whereas eukaryotes require many factors. NHEJ repairs DSBs at all stages of the cell cycle, bringing about the ligation of two DNA DSBs without the need for sequence homology, and so is error-prone.

## Genes
* FOXG_12720: flap endonuclease-1 [K04799; EC 3.1.-.-]
* FOXG_01794: hypothetical protein [K10777; EC 6.5.1.1]
* FOXG_11480: DNA ligase 4 [K10777; EC 6.5.1.1]
* FOXG_11026: double-strand break repair protein MRE11 [K10865]
* FOXG_11027: double-strand break repair protein MRE11 [K10865]
* FOXG_01038: DNA repair protein RAD50 [K10866; EC 3.6.-.-]
* FOXG_06386: ATP-dependent DNA helicase II subunit 1 [K10884]
* FOXG_02215: ATP-dependent DNA helicase 2 subunit 2 [K10885]
* FOXG_06402: hypothetical protein [K10887; EC 3.1.-.-]
* FOXG_00425: DNA polymerase IV [K10981; EC 2.7.7.7]
* FOXG_04238: DNA polymerase IV [K10981; EC 2.7.7.7]
